MapMan bin: Solute transport > primary active transport > ABC superfamily > ABC2 family
Species: Oryza sativa ssp. japonica
Database: MapMan bin assignment (PLAZA 5.0)
Identifier: 24.1.3.2
Parent bin: Solute transport > primary active transport > ABC superfamily
Child terms with annotated genes: Solute transport > primary active transport > ABC superfamily > ABC2 family > subfamily ABCA transporter (5); Solute transport > primary active transport > ABC superfamily > ABC2 family > subfamily ABCG transporter (45)

Solute transport > primary active transport > ABC superfamily > ABC2 family > subfamily ABCA transporter (5):
LOC107276389, LOC4341405, LOC4345497, LOC4345498, LOC9269177

Solute transport > primary active transport > ABC superfamily > ABC2 family > subfamily ABCG transporter (45):
LOC4341486, LOC4332449, LOC4338133, Os09g0333600, LOC4348271, LOC4337645, LOC4345450, LOC4342943, OsABCG40, LOC4347344, LOC4352332, LOC4347345, LOC4326045, LOC4350361, LOC4338652, LOC4334858, LOC4349927, OsABCG46, LOC124403964, LOC4335132, LOC4352063, LOC4344750, LOC4348993, LOC4346514, LOC4327460,
LOC4350807, Os02g0318450, LOC4348734, LOC4331674, LOC4323865, LOC9269190, Os09g0333500, LOC4343412, LOC4326649, LOC4341281, LOC9268454, LOC4327728, Os01g0342750, LOC107276687, LOC4346210, LOC107276397, LOC4336468, LOC4342153, LOC4337643, LOC4327727
